One subsystem of EMBL GEMs Mycobacterium longobardum DSM 45394, a genome-scale metabolic model of Mycobacterium longobardum DSM 45394: 60 reactions and 55 genes.
The model file names no subsystems; reactions are grouped by the subsystem or pathway that their identifiers have in BiGG, VMH, KEGG or MetaCyc, so a group may be only a fragment of its pathway.

reaction | equation | compartment | EC | gene rule | PMID
3-hydroxycinnamate hydroxylase | 3-hydroxycinnamic acid + H+ + Nicotinamide adenine dinucleotide - reduced + O2 => 2,3-dihydroxicinnamic acid + H2O + Nicotinamide adenine dinucleotide | cytosol | 1.14.13.127 | WP_085263210.1 | -
2,3-dihydroxycinnamate 1,2-dioxygenase | 2,3-dihydroxicinnamic acid + O2 => H+ + 2-hydroxy-6-ketononatrienedioate | cytosol | 1.13.11.16 | WP_085263280.1 | -
2-hydroxy-6-ketononotrienedioate hydrolase | H2O + 2-hydroxy-6-ketononatrienedioate => Fumarate + H+ + 2-Oxopent-4-enoate | cytosol | 3.7.1.14 | WP_085264649.1 | -
2-oxopent-4-enoate hydratase | H2O + 2-Oxopent-4-enoate => 4-Hydroxy-2-oxopentanoate | cytosol | 4.2.1.80 | WP_085264590.1 or WP_085264745.1 | -
4-hydroxy-2-oxopentanoate aldolase | 4-Hydroxy-2-oxopentanoate => Acetaldehyde + Pyruvate | cytosol | 4.1.3.39 | WP_085264592.1 | -
Aldehyde dehydrogenase (acetaldehyde, NAD) | Acetaldehyde + H2O + Nicotinamide adenine dinucleotide => Acetate + 2 H+ + Nicotinamide adenine dinucleotide - reduced | cytosol | 1.2.1.5 | WP_085263249.1 or WP_085264845.1 or WP_085266392.1 | -
Aldehyde dehydrogenase (acetaldehyde, NADP) | Acetaldehyde + H2O + Nicotinamide adenine dinucleotide phosphate => Acetate + 2 H+ + Nicotinamide adenine dinucleotide phosphate - reduced | cytosol | 1.2.1.5 | WP_085264845.1 | -
3-(3-hydroxy-phenyl)propionate hydroxylase | 3-(3-hydroxy-phenyl)propionate + H+ + Nicotinamide adenine dinucleotide - reduced + O2 => 3-(2,3-Dihydroxyphenyl)propanoate + H2O + Nicotinamide adenine dinucleotide | cytosol | 1.14.13.127 | WP_085263210.1 | -
2,3-dihydroxypheylpropionate 1,2-dioxygenase | 3-(2,3-Dihydroxyphenyl)propanoate + O2 => H+ + 2-Hydroxy-6-oxonona-2,4-diene-1,9-dioate | cytosol | 1.13.11.16 | WP_085263280.1 | -
2-hydroxy-6-ketonona-2,4-dienedioic acid hydrolase | H2O + 2-Hydroxy-6-oxonona-2,4-diene-1,9-dioate => H+ + 2-Oxopent-4-enoate + Succinate | cytosol | 3.7.1.14 | WP_085264649.1 | -
N-Acetylneuraminate lyase | N-Acetylneuraminate => N-Acetyl-D-mannosamine + Pyruvate | cytosol | 4.1.3.3 | - | -
N-acetyl-D-mannosamine kinase | N-Acetyl-D-mannosamine + ATP => N-Acetyl-D-mannosamine 6-phosphate + ADP + H+ | cytosol | 2.7.1.60 | - | -
N-acetylmannosamine 6-phosphate epimerase | N-Acetyl-D-mannosamine 6-phosphate <=> N-Acetyl-D-glucosamine 6-phosphate | cytosol | 5.1.3.9 | - | -
N-acetylglucosamine-6-phosphate deacetylase | N-Acetyl-D-glucosamine 6-phosphate + H2O => Acetate + D-Glucosamine 6-phosphate | cytosol | 3.5.1.25 | WP_085266900.1 | -
Alcohol dehydrogenase (glycerol) | D-Glyceraldehyde + H+ + Nicotinamide adenine dinucleotide - reduced <=> Glycerol + Nicotinamide adenine dinucleotide | cytosol | 1.1.1.72 | WP_085263741.1 | -
Glycerol kinase | ATP + Glycerol => ADP + Glycerol 3-phosphate + H+ | cytosol | 2.7.1.30 | WP_085265565.1 | -
Aldehyde dehydrogenase (phenylacetaldehyde, NAD) | H2O + Nicotinamide adenine dinucleotide + Phenylacetaldehyde <=> 2 H+ + Nicotinamide adenine dinucleotide - reduced + Phenylacetic acid | cytosol | 1.2.1.5 | WP_085266646.1 | -
Aldehyde dehydrogenase (propanal, NADP) | H2O + Nicotinamide adenine dinucleotide phosphate + Propanal => 2 H+ + Nicotinamide adenine dinucleotide phosphate - reduced + Propionate (n-C3:0) | cytosol | - | WP_085264845.1 | -
Acetate-CoA ligase (ADP-forming) | ATP + Coenzyme A + Propionate (n-C3:0) => ADP + Phosphate + Propanoyl-CoA | cytosol | 6.2.1.13 | WP_085265181.1 | -
Aldehyde dehydrogenase (butanal, NAD) | Butanal + H2O + Nicotinamide adenine dinucleotide => Butyrate (n-C4:0) + 2 H+ + Nicotinamide adenine dinucleotide - reduced | cytosol | - | WP_085263249.1 | -
L-arabinose isomerase | L-Arabinose <=> L-Ribulose | cytosol | 5.3.1.4 | - | -
L-ribulokinase (L-ribulose) | ATP + L-Ribulose => ADP + H+ + L-Ribulose 5-phosphate | cytosol | 2.7.1.16 | - | -
L-ribulose-phosphate 4-epimerase | L-Ribulose 5-phosphate <=> D-Xylulose 5-phosphate | cytosol | 5.1.3.4 | WP_085264409.1 | -
3,5-cyclic-nucleotide phosphodiesterase | H2O + Cyclic diguanosine monophosphate => H+ + 5-Phosphoguanylyl(3->5)guanosine | cytosol | - | WP_085263553.1 or WP_085264651.1 or WP_085266825.1 | -
Formyl-CoA Transferase | Formyl-CoA + Oxalate <=> Formate + Oxalyl-CoA | cytosol | 2.8.3.16 | WP_085263195.1 or WP_085263275.1 or WP_085265121.1 | -
Glucarate dehydratase | D-Glucarate => 5-Dehydro-4-deoxy-D-glucarate + H2O | cytosol | 4.2.1.40 | - | -
5-dehydro-4-deoxyglucarate aldolase | 5-Dehydro-4-deoxy-D-glucarate => 2-Hydroxy-3-oxopropanoate + Pyruvate | cytosol | 4.1.2.20 | WP_085265582.1 | -
Tartronate semialdehyde reductase | 2-Hydroxy-3-oxopropanoate + H+ + Nicotinamide adenine dinucleotide - reduced <=> (R)-Glycerate + Nicotinamide adenine dinucleotide | cytosol | 1.1.1.60 | WP_085263003.1 or WP_085263145.1 or WP_085264664.1 | -
Hydroxypyruvate reductase (NADH) | H+ + Hydroxypyruvate + Nicotinamide adenine dinucleotide - reduced => (R)-Glycerate + Nicotinamide adenine dinucleotide | cytosol | 1.1.1.81 | WP_085264407.1 | -
Ketoinositol reductase | Myo-Inositol + Nicotinamide adenine dinucleotide phosphate <=> H+ + Nicotinamide adenine dinucleotide phosphate - reduced + 2-Inosose | cytosol | - | WP_085264360.1 | -
B-galactosidase | H2O + Lactose => D-Galactose + D-Glucose | cytosol | 3.2.1.23 | - | -
Galactokinase | ATP + D-Galactose <=> ADP + Alpha-D-Galactose 1-phosphate + H+ | cytosol | 2.7.1.6 | WP_085265996.1 | -
UDPglucose--hexose-1-phosphate uridylyltransferase | Alpha-D-Galactose 1-phosphate + UDPglucose <=> D-Glucose 1-phosphate + UDPgalactose | cytosol | 2.7.7.12 | - | -
Maltodextrin phosphorylase (maltopentaose) | Maltopentaose + Phosphate <=> D-Glucose 1-phosphate + Maltotetraose | cytosol | 2.4.1.1 | - | -
Maltodextrin glucosidase (maltotetraose) | H2O + Maltotetraose => D-Glucose + Maltotriose | cytosol | - | - | -
Xylose isomerase | D-Glucose <=> D-Fructose | cytosol | 5.3.1.5 | - | -
Hexokinase (D-fructose:ATP) | ATP + D-Fructose => ADP + D-Fructose 6-phosphate + H+ | cytosol | 2.7.1.4 | WP_085264873.1 | -
Mannose-6-phosphate isomerase | D-Mannose 6-phosphate <=> D-Fructose 6-phosphate | cytosol | 5.3.1.8 | WP_085266809.1 | -
Maltodextrin glucosidase (maltotriose) | H2O + Maltotriose => D-Glucose + Maltose | cytosol | 3.2.1.20 | - | -
Maltose trehalose isomerase | Trehalose <=> Maltose | cytosol | 5.4.99.16 | - | -
UDPglucose 4-epimerase | UDPglucose <=> UDPgalactose | cytosol | 5.1.3.2 | WP_085264615.1 or WP_085264881.1 or WP_085264893.1 or WP_085265602.1 or WP_085266493.1 | -
Lactaldehyde dehydrogenase | H2O + L-Lactaldehyde + Nicotinamide adenine dinucleotide => 2 H+ + L-Lactate + Nicotinamide adenine dinucleotide - reduced | cytosol | 1.2.1.22 | WP_085263249.1 or WP_085263741.1 or WP_085264845.1 | -
Lacaldehyde reductase (S-propane-1,2-diol forming) | H+ + L-Lactaldehyde + Nicotinamide adenine dinucleotide - reduced <=> (S)-Propane-1,2-diol + Nicotinamide adenine dinucleotide | cytosol | 1.1.1.77 | - | -
Methylmalonyl-CoA mutase | Succinyl-CoA => (R)-Methylmalonyl-CoA | cytosol | 5.4.99.2 | (WP_085263859.1 and WP_085263860.1) or (WP_085264950.1 and WP_085264951.1) | -
Methylmalonyl-CoA epimerase | (R)-Methylmalonyl-CoA <=> (S)-Methylmalonyl-CoA | cytosol | 5.1.99.1 | WP_085265290.1 or WP_085265888.1 | -
Phosphoglycolate phosphatase | 2-Phosphoglycolate + H2O => Glycolate + Phosphate | cytosol | 3.1.3.18 | WP_085264112.1 or WP_085266768.1 | -
Glycolate oxidase | Glycolate + Ubiquinone-8 => Glyoxylate + Ubiquinol-8 | cytosol | - | WP_085266984.1 | -
Glycolate oxidase | Glycolate + Menaquinone 8 => Glyoxylate + Menaquinol 8 | cytosol | - | WP_085266984.1 | -
Glycolate oxidase | 2-Demethylmenaquinone 8 + Glycolate => 2-Demethylmenaquinol 8 + Glyoxylate | cytosol | - | WP_085266984.1 | -
Phosphomannomutase | D-Mannose 1-phosphate <=> D-Mannose 6-phosphate | cytosol | 5.4.2.8 | WP_085263030.1 or WP_085266807.1 or WP_085266880.1 | -
Mannose 6-phosphate phosphatase | H2O + D-Mannose 6-phosphate => D-Mannose + Phosphate | cytosol | - | WP_085265440.1 | -
Hexokinase (D-mannose:ATP) | ATP + D-Mannose => ADP + H+ + D-Mannose 6-phosphate | cytosol | 2.7.1.7 | - | -
Phosphopentomutase 2 (deoxyribose) | 2-Deoxy-D-ribose 1-phosphate <=> 2-Deoxy-D-ribose 5-phosphate | cytosol | 5.4.2.7 | - | -
Deoxyribose-phosphate aldolase | 2-Deoxy-D-ribose 5-phosphate => Acetaldehyde + Glyceraldehyde 3-phosphate | cytosol | 4.1.2.4 | WP_085264864.1 | -
Ribokinase | ATP + D-Ribose => ADP + H+ + Alpha-D-Ribose 5-phosphate | cytosol | 2.7.1.15 | WP_085263542.1 | -
Taurine dioxygenase | 2-Oxoglutarate + O2 + Taurine => Aminoacetaldehyde + CO2 + H+ + Sulfite + Succinate | cytosol | 1.14.11.17 | WP_085264724.1 | -
Alpha,alpha-trehalose-phosphate synthase (UDP-forming) | D-Glucose 6-phosphate + UDPglucose => H+ + Alpha,alpha'-Trehalose 6-phosphate + UDP | cytosol | 2.4.1.15 | WP_085264627.1 | -
Trehalose-phosphatase | H2O + Alpha,alpha'-Trehalose 6-phosphate => Phosphate + Trehalose | cytosol | 3.1.3.12 | WP_085262982.1 and WP_085262993.1 | -
Xylose isomerase | D-Xylose <=> D-Xylulose | cytosol | 5.3.1.5 | - | -
Xylulokinase | ATP + D-Xylulose => ADP + H+ + D-Xylulose 5-phosphate | cytosol | 2.7.1.17 | WP_085263486.1 | -

Subsystem: Alternate Carbon Metabolism